Phosphatidylethanolamine biosynthesis in Komagataeibacter diospyri

Class: Phospholipid metabolism. Proteins placed by automatic annotation (unreviewed entries).

Sub-pathway: phosphatidylethanolamine from CDP-diacylglycerol
Step 2 of 2: phosphatidylserine decarboxylase (EC 4.1.1.65). Genes: psd (MSKU9_1397, A0A4V0WNF2)
  a 1,2-diacyl-sn-glycero-3-phospho-L-serine + H(+) = a 1,2-diacyl-sn-glycero-3-phosphoethanolamine + CO2 [RHEA:20828]
